A KEGG organism pathway
Organism: Caldivirga maquilingensis (Prokaryotes > Archaea > Thermoproteota > Caldivirga)
Genes are placed on KEGG's reference pathway by orthology. The organism may not use every step.

Reactions
  1D-myo-Inositol 3-phosphate => myo-Inositol. 1D-myo-Inositol 3-phosphate + H2O <=> myo-Inositol + Orthophosphate (R01187, EC 3.1.3.25). Catalysed by myo-inositol-1(or 4)-monophosphatase: Cmaq_0397.
  Inositol 1-phosphate => myo-Inositol. Inositol 1-phosphate + H2O <=> myo-Inositol + Orthophosphate (R01185, EC 3.1.3.25). Catalysed by myo-inositol-1(or 4)-monophosphatase: Cmaq_0397.
  2,4,6/3,5-Pentahydroxycyclohexanone <=> 3D-3,5/4-Trihydroxycyclohexane-1,2-dione. 2,4,6/3,5-Pentahydroxycyclohexanone <=> 3D-3,5/4-Trihydroxycyclohexane-1,2-dione + H2O (R02782, EC 4.2.1.44). Catalysed by inosose dehydratase: Cmaq_1498.
  5-Deoxy-D-glucuronate <=> 2-Deoxy-5-keto-D-gluconic acid (R08503, EC 5.3.1.30). Catalysed by 5-deoxy-glucuronate isomerase: Cmaq_1777.
  Glycerone phosphate => D-Glyceraldehyde 3-phosphate. D-Glyceraldehyde 3-phosphate <=> Glycerone phosphate (R01015, EC 5.3.1.1). Catalysed by triosephosphate isomerase (TIM): Cmaq_0703.
  myo-Inositol 4-phosphate => myo-Inositol. myo-Inositol 4-phosphate + H2O <=> myo-Inositol + Orthophosphate (R01186, EC 3.1.3.25). Catalysed by myo-inositol-1(or 4)-monophosphatase: Cmaq_0397.
  D-Glucose 6-phosphate <=> 1D-myo-Inositol 3-phosphate (R07324, EC 5.5.1.4). Catalysed by myo-inositol-1-phosphate synthase: Cmaq_1653.

The pathway described above: Inositol phosphate metabolism - Caldivirga maquilingensis
KEGG pathway cma00562
Class: Metabolism > Carbohydrate metabolism
